Glycerophospholipid metabolism in Paenibacillus stellifer

Class: Membrane lipid metabolism. Proteins placed by automatic annotation (unreviewed entries).

Member: glycerol-3-phosphate dehydrogenase [NAD(P)(+)] (EC 1.1.1.94); glycerol-3-phosphate dehydrogenase (NAD(+)) (EC 1.1.1.8). Genes: gpsA (PSTEL_17575, A0A089LWX3)
  sn-glycerol 3-phosphate + NAD(+) = dihydroxyacetone phosphate + NADH + H(+) [RHEA:11092]
  sn-glycerol 3-phosphate + NADP(+) = dihydroxyacetone phosphate + NADPH + H(+) [RHEA:11096]
Member: heptaprenylglyceryl phosphate synthase (EC 2.5.1.n9). Genes: pcrB (PSTEL_24405, A0A089NA97)
  sn-glycerol 1-phosphate + all-trans-heptaprenyl diphosphate = 3-heptaprenyl-sn-glycero-1-phosphate + diphosphate [RHEA:33495]
